TRNA-queuosine biosynthesis in Andreesenella acetica

Class: tRNA modification. Proteins placed by automatic annotation (unreviewed entries).

Member: tRNA-guanosine(34) preQ1 transglycosylase (EC 2.4.2.29). Genes: tgt (CACET_c17260, A0A0D8IDI6)
  7-aminomethyl-7-carbaguanine + guanosine(34) in tRNA = 7-aminomethyl-7-carbaguanosine(34) in tRNA + guanine [RHEA:24104]
Member: S-adenosylmethionine:tRNA ribosyltransferase-isomerase (EC 2.4.99.17). Genes: queA (CACET_c17250, A0A0D8IFR0)
  7-aminomethyl-7-carbaguanosine(34) in tRNA + S-adenosyl-L-methionine = epoxyqueuosine(34) in tRNA + adenine + L-methionine + 2 H(+) [RHEA:32155]
